# Protein biosynthesis > organelle machinery > mitochondrial ribosome > large ribosomal subunit proteome > component mtRPL14

Organism: Durio zibethinus
Source: MapMan bin assignment (PLAZA 5.0)

Genes assigned to this bin (1):
- Duzib160G0826

Identifier: 17.7.1.1.13
Parent bin: Protein biosynthesis > organelle machinery > mitochondrial ribosome > large ribosomal subunit proteome
